Pathway: Aminobenzoate degradation - Protaetiibacter intestinalis
KEGG pathway lyd00627
Organism: Protaetiibacter intestinalis (Prokaryotes > Bacteria > Actinomycetota > Protaetiibacter)
Genes are placed on KEGG's reference pathway by orthology. The organism may not use every step.
Class: Metabolism > Xenobiotics biodegradation and metabolism

Reactions:
(S)-Mandelate <=> (R)-Mandelate (R03791, EC 5.1.2.2). Catalysed by mandelate racemase: D7I47_02480.
Benzamide => Benzoate. Benzamide + H2O <=> Benzoate + Ammonia (R05590, EC 3.5.1.4). Catalysed by amidase: D7I47_00800, D7I47_01725, D7I47_11220.
